Glycerophospholipid metabolism in Agreia bicolorata VKM Ac 1804
Subsystem of EMBL GEMs Agreia bicolorata VKM Ac 1804, a genome-scale metabolic model of Agreia bicolorata VKM Ac 1804. It holds 97 reactions and 15 genes.
The model file names no subsystems; reactions are grouped by the subsystem or pathway that their identifiers have in BiGG, VMH, KEGG or MetaCyc, so a group may be only a fragment of its pathway.

1. 2-acyl-glycerophospho-ethanolamine acyltransferase (n-C12:0) (2AGPEAT120)
   2-Acyl-sn-glycero-3-phosphoethanolamine (n-C12:0) + ATP + Dodecanoate (n-C12:0) -> AMP + Phosphatidylethanolamine (didodecanoyl, n-C12:0) + Diphosphate  (cytosol)
   Genes: WP_052521362.1

2. 2-acyl-glycerophospho-ethanolamine acyltransferase (n-C14:0) (2AGPEAT140)
   2-Acyl-sn-glycero-3-phosphoethanolamine (n-C14:0) + ATP + Tetradecanoate (n-C14:0) -> AMP + Phosphatidylethanolamine (ditetradecanoyl, n-C14:0) + Diphosphate  (cytosol)
   Genes: WP_052521362.1

3. 2-acyl-glycerophospho-ethanolamine acyltransferase (n-C18:0) (2AGPEAT180), EC 2.3.1.40
   2-Acyl-sn-glycero-3-phosphoethanolamine (n-C18:0) + ATP + Octadecanoate (n-C18:0) -> AMP + Phosphatidylethanolamine (dioctadecanoyl, n-C18:0) + Diphosphate  (cytosol)
   Genes: WP_052521362.1

4. 2-acyl-glycerophospho-ethanolamine acyltransferase (n-C18:1) (2AGPEAT181)
   2-Acyl-sn-glycero-3-phosphoethanolamine (n-C18:1) + ATP + Octadecenoate (n-C18:1) -> AMP + Phosphatidylethanolamine (dioctadec-11-enoyl, n-C18:1) + Diphosphate  (cytosol)
   Genes: WP_052521362.1

5. 2-acyl-glycerophospho-glycerol acyltransferase (n-C12:0) (2AGPGAT120)
   2-Acyl-sn-glycero-3-phosphoglycerol (n-C12:0) + ATP + Dodecanoate (n-C12:0) -> AMP + Phosphatidylglycerol (didodecanoyl, n-C12:0) + Diphosphate  (cytosol)
   Genes: WP_052521362.1

6. Aldose reductase (acetol) (ALR4x)
   Acetol + H+ + NADH -> (R)-Propane-1,2-diol + NAD+  (cytosol)
   Genes: WP_044440896.1

7. Diacylglycerol kinase (n-C14:0) (DAGK140)
   1,2-Diacyl-sn-glycerol (ditetradecanoyl, n-C14:0) + ATP -> ADP + H+ + 1,2-ditetradecanoyl-sn-glycerol 3-phosphate  (cytosol)

8. CDP-diacylglycerol synthetase (n-C14:0) (DASYN140), EC 2.7.7.41
   CTP + H+ + 1,2-ditetradecanoyl-sn-glycerol 3-phosphate -> CDP-1,2-ditetradecanoylglycerol + Diphosphate  (cytosol)

9. Phosphatidylglycerol synthase (n-C14:0) (PGSA140)
   CDP-1,2-ditetradecanoylglycerol + Glycerol 3-phosphate -> CMP + H+ + Phosphatidylglycerophosphate (ditetradecanoyl, n-C14:0)  (cytosol)
   Genes: WP_052521594.1

10. Phosphatidylglycerol phosphate phosphatase (n-C14:0) (PGPP140)
   H2O + Phosphatidylglycerophosphate (ditetradecanoyl, n-C14:0) -> Phosphatidylglycerol (ditetradecanoyl, n-C14:0) + Phosphate  (cytosol)

11. Diacylglycerol kinase (n-C14:1) (DAGK141)
   1,2-Diacyl-sn-glycerol (ditetradec-7-enoyl, n-C14:1) + ATP -> ADP + H+ + 1,2-ditetradec-7-enoyl-sn-glycerol 3-phosphate  (cytosol)

12. CDP-diacylglycerol synthetase (n-C14:1) (DASYN141), EC 2.7.7.41
   CTP + H+ + 1,2-ditetradec-7-enoyl-sn-glycerol 3-phosphate -> CDP-1,2-ditetradec-7-enoylglycerol + Diphosphate  (cytosol)

13. Phosphatidylglycerol synthase (n-C14:1) (PGSA141)
   CDP-1,2-ditetradec-7-enoylglycerol + Glycerol 3-phosphate -> CMP + H+ + Phosphatidylglycerophosphate (ditetradec-7-enoyl, n-C14:1)  (cytosol)
   Genes: WP_052521594.1

14. Phosphatidylglycerol phosphate phosphatase (n-C14:1) (PGPP141)
   H2O + Phosphatidylglycerophosphate (ditetradec-7-enoyl, n-C14:1) -> Phosphatidylglycerol (ditetradec-7-enoyl, n-C14:1) + Phosphate  (cytosol)

15. Diacylglycerol kinase (n-C16:1) (DAGK161)
   1,2-Diacyl-sn-glycerol (dihexadec-9-enoyl, n-C16:1) + ATP -> ADP + H+ + 1,2-dihexadec-9-enoyl-sn-glycerol 3-phosphate  (cytosol)

16. CDP-diacylglycerol synthetase (n-C16:1) (DASYN161), EC 2.7.7.41
   CTP + H+ + 1,2-dihexadec-9-enoyl-sn-glycerol 3-phosphate -> CDP-1,2-dihexadec-9-enoylglycerol + Diphosphate  (cytosol)

17. Phosphatidylglycerol synthase (n-C16:1) (PGSA161), EC 2.7.8.5
   CDP-1,2-dihexadec-9-enoylglycerol + Glycerol 3-phosphate -> CMP + H+ + Phosphatidylglycerophosphate (dihexadec-9-enoyl, n-C16:1)  (cytosol)
   Genes: WP_052521594.1

18. Phosphatidylglycerol phosphate phosphatase (n-C16:1) (PGPP161), EC 3.1.3.27
   H2O + Phosphatidylglycerophosphate (dihexadec-9-enoyl, n-C16:1) -> Phosphatidylglycerol (dihexadec-9-enoyl, n-C16:1) + Phosphate  (cytosol)

19. Diacylglycerol kinase (n-C18:1) (DAGK181)
   1,2-Diacyl-sn-glycerol (dioctadec-11-enoyl, n-C18:1) + ATP -> ADP + H+ + 1,2-dioctadec-11-enoyl-sn-glycerol 3-phosphate  (cytosol)

20. CDP-diacylglycerol synthetase (n-C18:1) (DASYN181), EC 2.7.7.41
   CTP + H+ + 1,2-dioctadec-11-enoyl-sn-glycerol 3-phosphate -> CDP-1,2-dioctadec-11-enoylglycerol + Diphosphate  (cytosol)

21. Phosphatidylglycerol synthase (n-C18:1) (PGSA181), EC 2.7.8.5
   CDP-1,2-dioctadec-11-enoylglycerol + Glycerol 3-phosphate -> CMP + H+ + Phosphatidylglycerophosphate (dioctadec-11-enoyl, n-C18:1)  (cytosol)
   Genes: WP_052521594.1

22. Phosphatidylglycerol phosphate phosphatase (n-C18:1) (PGPP181), EC 3.1.3.27
   H2O + Phosphatidylglycerophosphate (dioctadec-11-enoyl, n-C18:1) -> Phosphatidylglycerol (dioctadec-11-enoyl, n-C18:1) + Phosphate  (cytosol)

23. Lysophospholipase L2 (2-acylglycerophosphotidate, n-C14:1) (LPLIPAL2A141), EC 3.1.1.5
   2-tetradec-7-enoyl-sn-glycerol 3-phosphate + H2O -> Glycerol 3-phosphate + 2 H+ + Tetradecenoate (n-C14:1)  (cytosol)

24. Glycerol-3-phosphate acyltransferase (C12:0) (G3PAT120), EC 2.3.1.15
   Dodecanoyl-ACP (n-C12:0ACP) + Glycerol 3-phosphate -> 1-dodecanoyl-sn-glycerol 3-phosphate + Acyl carrier protein  (cytosol)

25. 1-tetradecanoyl-sn-glycerol 3-phosphate O-acyltransferase (n-C12:0) (AGPAT120), EC 2.3.1.51
   1-dodecanoyl-sn-glycerol 3-phosphate + Dodecanoyl-ACP (n-C12:0ACP) -> Acyl carrier protein + 1,2-didodecanoyl-sn-glycerol 3-phosphate  (cytosol)
   Genes: WP_044442200.1

26. CDP-diacylglycerol synthetase (n-C12:0) (DASYN120), EC 2.7.7.41
   CTP + H+ + 1,2-didodecanoyl-sn-glycerol 3-phosphate -> CDP-1,2-didodecanoylglycerol + Diphosphate  (cytosol)

27. Phosphatidylglycerol synthase (n-C12:0) (PGSA120), EC 2.7.8.5
   CDP-1,2-didodecanoylglycerol + Glycerol 3-phosphate -> CMP + H+ + Phosphatidylglycerophosphate (didodecanoyl, n-C12:0)  (cytosol)
   Genes: WP_052521594.1

28. Glycerol-3-phosphate acyltransferase (C14:0) (G3PAT140), EC 2.3.1.15
   Glycerol 3-phosphate + Myristoyl-ACP (n-C14:0ACP) -> 1-tetradecanoyl-sn-glycerol 3-phosphate + Acyl carrier protein  (cytosol)

29. 1-tetradecanoyl-sn-glycerol 3-phosphate O-acyltransferase (n-C14:0) (AGPAT140), EC 2.3.1.51
   1-tetradecanoyl-sn-glycerol 3-phosphate + Myristoyl-ACP (n-C14:0ACP) -> Acyl carrier protein + 1,2-ditetradecanoyl-sn-glycerol 3-phosphate  (cytosol)
   Genes: WP_044442200.1

30. Glycerol-3-phosphate acyltransferase (C14:1) (G3PAT141), EC 2.3.1.15
   Glycerol 3-phosphate + Cis-tetradec-7-enoyl-[acyl-carrier protein] (n-C14:1) -> 1-tetradec-7-enoyl-sn-glycerol 3-phosphate + Acyl carrier protein  (cytosol)

31. 1-tetradec-7-enoyl-sn-glycerol 3-phosphate O-acyltransferase (n-C14:1) (AGPAT141), EC 2.3.1.51
   1-tetradec-7-enoyl-sn-glycerol 3-phosphate + Cis-tetradec-7-enoyl-[acyl-carrier protein] (n-C14:1) -> Acyl carrier protein + 1,2-ditetradec-7-enoyl-sn-glycerol 3-phosphate  (cytosol)
   Genes: WP_044442200.1

32. Glycerol-3-phosphate acyltransferase (C16:0) (G3PAT160), EC 2.3.1.15
   Glycerol 3-phosphate + Palmitoyl-ACP (n-C16:0ACP) -> 1-hexadecanoyl-sn-glycerol 3-phosphate + Acyl carrier protein  (cytosol)

33. 1-hexadecanoyl-sn-glycerol 3-phosphate O-acyltransferase (n-C16:0) (AGPAT160), EC 2.3.1.51
   1-hexadecanoyl-sn-glycerol 3-phosphate + Palmitoyl-ACP (n-C16:0ACP) -> Acyl carrier protein + 1,2-dihexadecanoyl-sn-glycerol 3-phosphate  (cytosol)
   Genes: WP_044440399.1 or WP_044442200.1 or WP_044443206.1

34. CDP-diacylglycerol synthetase (n-C16:0) (DASYN160), EC 2.7.7.41
   CTP + H+ + 1,2-dihexadecanoyl-sn-glycerol 3-phosphate -> CDP-1,2-dihexadecanoylglycerol + Diphosphate  (cytosol)
   Genes: WP_044442303.1

35. Phosphatidylglycerol synthase (n-C16:0) (PGSA160), EC 2.7.8.5
   CDP-1,2-dihexadecanoylglycerol + Glycerol 3-phosphate -> CMP + H+ + Phosphatidylglycerophosphate (dihexadecanoyl, n-C16:0)  (cytosol)
   Genes: WP_044443013.1 or WP_052521594.1

36. Phosphatidylserine syntase (n-C16:0) (PSSA160), EC 2.7.8.8
   CDP-1,2-dihexadecanoylglycerol + L-Serine -> CMP + H+ + Phosphatidylserine (dihexadecanoyl, n-C16:0)  (cytosol)

37. Phosphatidylserine decarboxylase (n-C16:0) (PSD160), EC 4.1.1.65
   H+ + Phosphatidylserine (dihexadecanoyl, n-C16:0) -> CO2 + Phosphatidylethanolamine (dihexadecanoyl, n-C16:0)  (cytosol)

38. Glycerol-3-phosphate acyltransferase (C16:1) (G3PAT161), EC 2.3.1.15
   Glycerol 3-phosphate + Cis-hexadec-9-enoyl-[acyl-carrier protein] (n-C16:1) -> 1-hexadec-9-enoyl-sn-glycerol 3-phosphate + Acyl carrier protein  (cytosol)

39. 1-hexadec-7-enoyl-sn-glycerol 3-phosphate O-acyltransferase (n-C16:1) (AGPAT161), EC 2.3.1.51
   1-hexadec-9-enoyl-sn-glycerol 3-phosphate + Cis-hexadec-9-enoyl-[acyl-carrier protein] (n-C16:1) -> Acyl carrier protein + 1,2-dihexadec-9-enoyl-sn-glycerol 3-phosphate  (cytosol)
   Genes: WP_044442200.1

40. Glycerol-3-phosphate acyltransferase (C18:0) (G3PAT180), EC 2.3.1.15
   Glycerol 3-phosphate + Octadecanoyl-ACP (n-C18:0ACP) -> 1-octadecanoyl-sn-glycerol 3-phosphate + Acyl carrier protein  (cytosol)

41. 1-octadecanoyl-sn-glycerol 3-phosphate O-acyltransferase (n-C18:0) (AGPAT180), EC 2.3.1.51
   1-octadecanoyl-sn-glycerol 3-phosphate + Octadecanoyl-ACP (n-C18:0ACP) -> Acyl carrier protein + 1,2-dioctadecanoyl-sn-glycerol 3-phosphate  (cytosol)
   Genes: WP_044442200.1

42. CDP-diacylglycerol synthetase (n-C18:0) (DASYN180), EC 2.7.7.41
   CTP + H+ + 1,2-dioctadecanoyl-sn-glycerol 3-phosphate -> CDP-1,2-dioctadecanoylglycerol + Diphosphate  (cytosol)

43. Phosphatidylglycerol synthase (n-C18:0) (PGSA180), EC 2.7.8.5
   CDP-1,2-dioctadecanoylglycerol + Glycerol 3-phosphate -> CMP + H+ + Phosphatidylglycerophosphate (dioctadecanoyl, n-C18:0)  (cytosol)
   Genes: WP_052521594.1

44. Phosphatidylglycerol phosphate phosphatase (n-C18:0) (PGPP180), EC 3.1.3.27
   H2O + Phosphatidylglycerophosphate (dioctadecanoyl, n-C18:0) -> Phosphatidylglycerol (dioctadecanoyl, n-C18:0) + Phosphate  (cytosol)

45. Glycerol-3-phosphate acyltransferase (C18:1) (G3PAT181), EC 2.3.1.15
   Glycerol 3-phosphate + Cis-octadec-11-enoyl-[acyl-carrier protein] (n-C18:1) -> 1-octadec-11-enoyl-sn-glycerol 3-phosphate + Acyl carrier protein  (cytosol)

46. 1-octadec-7-enoyl-sn-glycerol 3-phosphate O-acyltransferase (n-C18:1) (AGPAT181), EC 2.3.1.51
   1-octadec-11-enoyl-sn-glycerol 3-phosphate + Cis-octadec-11-enoyl-[acyl-carrier protein] (n-C18:1) -> Acyl carrier protein + 1,2-dioctadec-11-enoyl-sn-glycerol 3-phosphate  (cytosol)
   Genes: WP_044442200.1

47. Glycerol-3-phosphate dehydrogenase (NAD) (G3PD1), EC 1.1.1.94
   Glycerol 3-phosphate + NAD+ <-> Dihydroxyacetone phosphate + H+ + NADH  (cytosol)
   Genes: WP_044440082.1 or WP_044442362.1

48. 2-acyl-glycerophospho-ethanolamine acyltransferase (n-C14:1) (2AGPEAT141)
   2-Acyl-sn-glycero-3-phosphoethanolamine (n-C14:1) + ATP + Tetradecenoate (n-C14:1) -> AMP + Phosphatidylethanolamine (ditetradec-7-enoyl, n-C14:1) + Diphosphate  (cytosol)
   Genes: WP_052521362.1

49. Lysophospholipase L2 (2-acylglycerophosphotidate, n-C16:0) (LPLIPAL2A160), EC 3.1.1.5
   2-hexadecanoyl-sn-glycerol 3-phosphate + H2O -> Glycerol 3-phosphate + 2 H+ + Hexadecanoate (n-C16:0)  (cytosol)

50. 2-acyl-glycerophospho-ethanolamine acyltransferase (n-C16:0) (2AGPEAT160), EC 2.3.1.40
   2-Acyl-sn-glycero-3-phosphoethanolamine (n-C16:0) + ATP + Hexadecanoate (n-C16:0) -> AMP + Phosphatidylethanolamine (dihexadecanoyl, n-C16:0) + Diphosphate  (cytosol)
   Genes: WP_052521362.1

51. 2-acyl-glycerophospho-glycerol acyltransferase (n-C16:0) (2AGPGAT160)
   2-Acyl-sn-glycero-3-phosphoglycerol (n-C16:0) + ATP + Hexadecanoate (n-C16:0) -> AMP + Phosphatidylglycerol (dihexadecanoyl, n-C16:0) + Diphosphate  (cytosol)
   Genes: WP_052521362.1

52. Lysophospholipase L2 (2-acylglycerophosphotidate, n-C16:1) (LPLIPAL2A161)
   2-hexadec-9-enoyl-sn-glycerol 3-phosphate + H2O -> Glycerol 3-phosphate + 2 H+ + Hexadecenoate (n-C16:1)  (cytosol)

53. 2-acyl-glycerophospho-ethanolamine acyltransferase (n-C16:1) (2AGPEAT161)
   2-Acyl-sn-glycero-3-phosphoethanolamine (n-C16:1) + ATP + Hexadecenoate (n-C16:1) -> AMP + Phosphatidylethanolamine (dihexadec-9enoyl, n-C16:1) + Diphosphate  (cytosol)
   Genes: WP_052521362.1

54. Lysophospholipase L2 (2-acylglycerophosphoethanolamine, n-C16:0) (LPLIPAL2E160), EC 3.1.1.5
   2-Acyl-sn-glycero-3-phosphoethanolamine (n-C16:0) + H2O -> Sn-Glycero-3-phosphoethanolamine + H+ + Hexadecanoate (n-C16:0)  (cytosol)
   Genes: WP_044440487.1

55. Glycerophosphodiester phosphodiesterase (Glycerophosphoethanolamine) (GPDDA2), EC 3.1.4.46
   Sn-Glycero-3-phosphoethanolamine + H2O -> Ethanolamine + Glycerol 3-phosphate + H+  (cytosol)
   Genes: WP_044443290.1 or WP_078713900.1

56. Phosphatidylglycerol phosphate phosphatase (periplasm, n-C14:0) (PGPP120pp), EC 3.1.3.27
   H2O + Phosphatidylglycerophosphate (didodecanoyl, n-C12:0) -> Phosphatidylglycerol (didodecanoyl, n-C12:0) + Phosphate  (periplasm)

57. Cardiolipin synthase (periplasmic, n-C12:0) (CLPNS120pp)
   2 Phosphatidylglycerol (didodecanoyl, n-C12:0) <-> Cardiolipin (tetradodecanoyl, n-C12:0) + Glycerol  (periplasm)
   Genes: WP_044439105.1 or WP_044439856.1

58. Cardiolipin hydrolase (periplasm, n-C12:0) (CLPNH120pp)
   Cardiolipin (tetradodecanoyl, n-C12:0) + H2O -> H+ + 1,2-didodecanoyl-sn-glycerol 3-phosphate + Phosphatidylglycerol (didodecanoyl, n-C12:0)  (periplasm)

59. Phospholipase A2 (phosphatidate, n-C12:0) (periplasm) (PLIPA2A120pp), EC 3.1.1.4
   H2O + 1,2-didodecanoyl-sn-glycerol 3-phosphate -> 1-dodecanoyl-sn-glycerol 3-phosphate + Dodecanoate (n-C12:0) + H+  (periplasm)

60. Lysophospholipase L1 (2-acylglycerophosphotidate, n-C12:0) (periplasm) (LPLIPAL1A120pp), EC 3.1.1.5
   1-dodecanoyl-sn-glycerol 3-phosphate + H2O -> Dodecanoate (n-C12:0) + Glycerol 3-phosphate + H+  (periplasm)

61. Phospholipase A1 (phosphatidylglycerol, n-C12:0) (periplasm) (PLIPA1G120pp)
   H2O + Phosphatidylglycerol (didodecanoyl, n-C12:0) -> 2-Acyl-sn-glycero-3-phosphoglycerol (n-C12:0) + Dodecanoate (n-C12:0) + H+  (periplasm)

62. Cardiolipin synthase (periplasmic, n-C14:0) (CLPNS140pp)
   2 Phosphatidylglycerol (ditetradecanoyl, n-C14:0) <-> Cardiolipin (tetratetradecanoyl, n-C14:0) + Glycerol  (periplasm)
   Genes: WP_044439105.1 or WP_044439856.1

63. Cardiolipin hydrolase (periplasm, n-C14:0) (CLPNH140pp)
   Cardiolipin (tetratetradecanoyl, n-C14:0) + H2O -> H+ + 1,2-ditetradecanoyl-sn-glycerol 3-phosphate + Phosphatidylglycerol (ditetradecanoyl, n-C14:0)  (periplasm)

64. Phosphatidate phosphatase (periplasmic, n-C14:0) (PAPA140pp)
   H2O + 1,2-ditetradecanoyl-sn-glycerol 3-phosphate -> 1,2-Diacyl-sn-glycerol (ditetradecanoyl, n-C14:0) + Phosphate  (periplasm)

65. Phospholipase A2 (phosphatidate, n-C14:0) (periplasm) (PLIPA2A140pp), EC 3.1.1.4
   H2O + 1,2-ditetradecanoyl-sn-glycerol 3-phosphate -> 1-tetradecanoyl-sn-glycerol 3-phosphate + H+ + Tetradecanoate (n-C14:0)  (periplasm)

66. Lysophospholipase L1 (2-acylglycerophosphotidate, n-C14:0) (periplasm) (LPLIPAL1A140pp), EC 3.1.1.5
   1-tetradecanoyl-sn-glycerol 3-phosphate + H2O -> Glycerol 3-phosphate + H+ + Tetradecanoate (n-C14:0)  (periplasm)

67. Cardiolipin synthase (periplasmic, n-C14:1) (CLPNS141pp)
   2 Phosphatidylglycerol (ditetradec-7-enoyl, n-C14:1) <-> Cardiolipin (tetratetradec-7-enoyl, n-C14:1) + Glycerol  (periplasm)
   Genes: WP_044439105.1 or WP_044439856.1

68. Cardiolipin hydrolase (periplasm, n-C14:1) (CLPNH141pp)
   Cardiolipin (tetratetradec-7-enoyl, n-C14:1) + H2O -> H+ + 1,2-ditetradec-7-enoyl-sn-glycerol 3-phosphate + Phosphatidylglycerol (ditetradec-7-enoyl, n-C14:1)  (periplasm)

69. Phosphatidate phosphatase (periplasmic, n-C14:1) (PAPA141pp)
   H2O + 1,2-ditetradec-7-enoyl-sn-glycerol 3-phosphate -> 1,2-Diacyl-sn-glycerol (ditetradec-7-enoyl, n-C14:1) + Phosphate  (periplasm)

70. Phospholipase A1 (phosphatidate, n-C14:1) (periplasm) (PLIPA1A141pp), EC 3.1.1.32
   H2O + 1,2-ditetradec-7-enoyl-sn-glycerol 3-phosphate -> 2-tetradec-7-enoyl-sn-glycerol 3-phosphate + Tetradecenoate (n-C14:1)  (periplasm)

71. Cardiolipin synthase (periplasmic, n-C16:0) (CLPNS160pp)
   2 Phosphatidylglycerol (dihexadecanoyl, n-C16:0) <-> Cardiolipin (tetrahexadecanoyl, n-C16:0) + Glycerol  (periplasm)
   Genes: WP_044439105.1 or WP_044439856.1

72. Cardiolipin hydrolase (periplasm, n-C16:0) (CLPNH160pp)
   Cardiolipin (tetrahexadecanoyl, n-C16:0) + H2O -> H+ + 1,2-dihexadecanoyl-sn-glycerol 3-phosphate + Phosphatidylglycerol (dihexadecanoyl, n-C16:0)  (periplasm)

73. Phospholipase A1 (phosphatidate, n-C16:0) (periplasm) (PLIPA1A160pp), EC 3.1.1.32
   H2O + 1,2-dihexadecanoyl-sn-glycerol 3-phosphate -> 2-hexadecanoyl-sn-glycerol 3-phosphate + Hexadecanoate (n-C16:0)  (periplasm)

74. Phospholipase A2 (phosphatidate, n-C16:0) (periplasm) (PLIPA2A160pp), EC 3.1.1.4
   H2O + 1,2-dihexadecanoyl-sn-glycerol 3-phosphate -> 1-hexadecanoyl-sn-glycerol 3-phosphate + H+ + Hexadecanoate (n-C16:0)  (periplasm)

75. Lysophospholipase L1 (2-acylglycerophosphotidate, n-C16:0) (periplasm) (LPLIPAL1A160pp), EC 3.1.1.5
   1-hexadecanoyl-sn-glycerol 3-phosphate + H2O -> Glycerol 3-phosphate + H+ + Hexadecanoate (n-C16:0)  (periplasm)

76. Phospholipase A1 (phosphatidylglycerol, n-C16:0) (periplasm) (PLIPA1G160pp)
   H2O + Phosphatidylglycerol (dihexadecanoyl, n-C16:0) -> 2-Acyl-sn-glycero-3-phosphoglycerol (n-C16:0) + H+ + Hexadecanoate (n-C16:0)  (periplasm)

77. Cardiolipin synthase (periplasmic, n-C16:1) (CLPNS161pp)
   2 Phosphatidylglycerol (dihexadec-9-enoyl, n-C16:1) <-> Cardiolipin (tetrahexadec-9-enoyl, n-C16:1) + Glycerol  (periplasm)
   Genes: WP_044439105.1 or WP_044439856.1

78. Cardiolipin hydrolase (periplasm, n-C16:1) (CLPNH161pp)
   Cardiolipin (tetrahexadec-9-enoyl, n-C16:1) + H2O -> H+ + 1,2-dihexadec-9-enoyl-sn-glycerol 3-phosphate + Phosphatidylglycerol (dihexadec-9-enoyl, n-C16:1)  (periplasm)

79. Phosphatidate phosphatase (periplasmic, n-C16:1) (PAPA161pp)
   H2O + 1,2-dihexadec-9-enoyl-sn-glycerol 3-phosphate -> 1,2-Diacyl-sn-glycerol (dihexadec-9-enoyl, n-C16:1) + Phosphate  (periplasm)

80. Phospholipase A1 (phosphatidate, n-C16:1) (periplasm) (PLIPA1A161pp)
   H2O + 1,2-dihexadec-9-enoyl-sn-glycerol 3-phosphate -> 2-hexadec-9-enoyl-sn-glycerol 3-phosphate + Hexadecenoate (n-C16:1)  (periplasm)

81. Cardiolipin synthase (periplasmic, n-C18:0) (CLPNS180pp)
   2 Phosphatidylglycerol (dioctadecanoyl, n-C18:0) <-> Cardiolipin (tetraoctadecanoyl, n-C18:0) + Glycerol  (periplasm)
   Genes: WP_044439105.1 or WP_044439856.1

82. Cardiolipin hydrolase (periplasm, n-C18:0) (CLPNH180pp)
   Cardiolipin (tetraoctadecanoyl, n-C18:0) + H2O -> H+ + 1,2-dioctadecanoyl-sn-glycerol 3-phosphate + Phosphatidylglycerol (dioctadecanoyl, n-C18:0)  (periplasm)

83. Phospholipase A2 (phosphatidate, n-C18:0) (periplasm) (PLIPA2A180pp), EC 3.1.1.4
   H2O + 1,2-dioctadecanoyl-sn-glycerol 3-phosphate -> 1-octadecanoyl-sn-glycerol 3-phosphate + H+ + Octadecanoate (n-C18:0)  (periplasm)

84. Lysophospholipase L1 (2-acylglycerophosphotidate, n-C18:0) (periplasm) (LPLIPAL1A180pp), EC 3.1.1.5
   1-octadecanoyl-sn-glycerol 3-phosphate + H2O -> Glycerol 3-phosphate + H+ + Octadecanoate (n-C18:0)  (periplasm)

85. Cardiolipin synthase (periplasmic, n-C18:1) (CLPNS181pp)
   2 Phosphatidylglycerol (dioctadec-11-enoyl, n-C18:1) <-> Cardiolipin (tetraoctadec-11-enoyl, n-C18:1) + Glycerol  (periplasm)
   Genes: WP_044439105.1 or WP_044439856.1

86. Cardiolipin hydrolase (periplasm, n-C18:1) (CLPNH181pp)
   Cardiolipin (tetraoctadec-11-enoyl, n-C18:1) + H2O -> H+ + 1,2-dioctadec-11-enoyl-sn-glycerol 3-phosphate + Phosphatidylglycerol (dioctadec-11-enoyl, n-C18:1)  (periplasm)

87. Phosphatidate phosphatase (periplasmic, n-C18:1) (PAPA181pp)
   H2O + 1,2-dioctadec-11-enoyl-sn-glycerol 3-phosphate -> 1,2-Diacyl-sn-glycerol (dioctadec-11-enoyl, n-C18:1) + Phosphate  (periplasm)

88. Phospholipase A2 (phosphatidate, n-C18:1) (periplasm) (PLIPA2A181pp)
   H2O + 1,2-dioctadec-11-enoyl-sn-glycerol 3-phosphate -> 1-octadec-11-enoyl-sn-glycerol 3-phosphate + H+ + Octadecenoate (n-C18:1)  (periplasm)

89. Lysophospholipase L1 (2-acylglycerophosphotidate, n-C18:1) (periplasm) (LPLIPAL1A181pp)
   1-octadec-11-enoyl-sn-glycerol 3-phosphate + H2O -> Glycerol 3-phosphate + H+ + Octadecenoate (n-C18:1)  (periplasm)

90. Phosphatidylglycerol phosphate phosphatase (periplasm, n-C16:0) (PGPP160pp), EC 3.1.3.27
   H2O + Phosphatidylglycerophosphate (dihexadecanoyl, n-C16:0) -> Phosphatidylglycerol (dihexadecanoyl, n-C16:0) + Phosphate  (periplasm)

91. Phospholipase A1 (phosphatidylethanolamine, n-C12:0) (periplasm) (PLIPA1E120pp)
   H2O + Phosphatidylethanolamine (didodecanoyl, n-C12:0) -> 2-Acyl-sn-glycero-3-phosphoethanolamine (n-C12:0) + Dodecanoate (n-C12:0) + H+  (periplasm)

92. Phospholipase A1 (phosphatidylethanolamine, n-C14:0) (periplasm) (PLIPA1E140pp)
   H2O + Phosphatidylethanolamine (ditetradecanoyl, n-C14:0) -> 2-Acyl-sn-glycero-3-phosphoethanolamine (n-C14:0) + H+ + Tetradecanoate (n-C14:0)  (periplasm)

93. Phospholipase A1 (phosphatidylethanolamine, n-C14:1) (periplasm) (PLIPA1E141pp)
   H2O + Phosphatidylethanolamine (ditetradec-7-enoyl, n-C14:1) -> 2-Acyl-sn-glycero-3-phosphoethanolamine (n-C14:1) + H+ + Tetradecenoate (n-C14:1)  (periplasm)

94. Phospholipase A1 (phosphatidylethanolamine, n-C16:0) (periplasm) (PLIPA1E160pp), EC 3.1.1.32
   H2O + Phosphatidylethanolamine (dihexadecanoyl, n-C16:0) -> 2-Acyl-sn-glycero-3-phosphoethanolamine (n-C16:0) + H+ + Hexadecanoate (n-C16:0)  (periplasm)

95. Phospholipase A1 (phosphatidylethanolamine, n-C16:1) (periplasm) (PLIPA1E161pp)
   H2O + Phosphatidylethanolamine (dihexadec-9enoyl, n-C16:1) -> 2-Acyl-sn-glycero-3-phosphoethanolamine (n-C16:1) + H+ + Hexadecenoate (n-C16:1)  (periplasm)

96. Phospholipase A1 (phosphatidylethanolamine, n-C18:0) (periplasm) (PLIPA1E180pp), EC 3.1.1.32
   H2O + Phosphatidylethanolamine (dioctadecanoyl, n-C18:0) -> 2-Acyl-sn-glycero-3-phosphoethanolamine (n-C18:0) + H+ + Octadecanoate (n-C18:0)  (periplasm)

97. Phospholipase A1 (phosphatidylethanolamine, n-C18:1) (periplasm) (PLIPA1E181pp)
   H2O + Phosphatidylethanolamine (dioctadec-11-enoyl, n-C18:1) -> 2-Acyl-sn-glycero-3-phosphoethanolamine (n-C18:1) + H+ + Octadecenoate (n-C18:1)  (periplasm)

Genes: WP_052521362.1, WP_044442200.1, WP_044440399.1, WP_044443206.1, WP_044440896.1, WP_044439105.1, WP_044439856.1, WP_044442303.1, WP_044440082.1, WP_044442362.1, WP_044443290.1, WP_078713900.1, WP_044440487.1, WP_052521594.1, WP_044443013.1